L-histidine biosynthesis in Thermodesulfatator indicus DSM 15286

Class: Amino-acid biosynthesis. Proteins placed by automatic annotation (unreviewed entries).

Sub-pathway: L-histidine from 5-phospho-alpha-D-ribose 1-diphosphate
Step 1 of 9: ATP phosphoribosyltransferase (EC 2.4.2.17). Genes: hisG (Thein_0999, F8ADJ7)
  1-(5-phospho-beta-D-ribosyl)-ATP + diphosphate = 5-phospho-alpha-D-ribose 1-diphosphate + ATP [RHEA:18473]
Step 3 of 9: phosphoribosyl-AMP cyclohydrolase (EC 3.5.4.19); phosphoribosyl-ATP diphosphatase (EC 3.6.1.31). Genes: hisI (Thein_0998, F8ADJ6)
  1-(5-phospho-beta-D-ribosyl)-5'-AMP + H2O = 1-(5-phospho-beta-D-ribosyl)-5-[(5-phospho-beta-D-ribosylamino)methylideneamino]imidazole-4-carboxamide [RHEA:20049]
  1-(5-phospho-beta-D-ribosyl)-ATP + H2O = 1-(5-phospho-beta-D-ribosyl)-5'-AMP + diphosphate + H(+) [RHEA:22828]
Step 4 of 9: 1-(5-phosphoribosyl)-5-[(5-phosphoribosylamino)methylideneamino]imidazole-4-carboxamide isomerase (EC 5.3.1.16). Genes: hisA (Thein_1314, F8A953)
  1-(5-phospho-beta-D-ribosyl)-5-[(5-phospho-beta-D-ribosylamino)methylideneamino]imidazole-4-carboxamide = 5-[(5-phospho-1-deoxy-D-ribulos-1-ylimino)methylamino]-1-(5-phospho-beta-D-ribosyl)imidazole-4-carboxamide [RHEA:15469]
Step 5 of 9: imidazole glycerol-phosphate synthase (EC 4.3.2.10); glutaminase (EC 3.5.1.2). Genes: hisH (Thein_0970, F8ADA3)
  5-[(5-phospho-1-deoxy-D-ribulos-1-ylimino)methylamino]-1-(5-phospho-beta-D-ribosyl)imidazole-4-carboxamide + L-glutamine = D-erythro-1-(imidazol-4-yl)glycerol 3-phosphate + 5-amino-1-(5-phospho-beta-D-ribosyl)imidazole-4-carboxamide + L-glutamate + H(+) [RHEA:24793]
  L-glutamine + H2O = L-glutamate + NH4(+) [RHEA:15889]
Step 6 of 9: imidazoleglycerol-phosphate dehydratase (EC 4.2.1.19). Genes: hisB (Thein_1212, F8A8J4)
  D-erythro-1-(imidazol-4-yl)glycerol 3-phosphate = 3-(imidazol-4-yl)-2-oxopropyl phosphate + H2O [RHEA:11040]
Step 7 of 9: histidinol-phosphate transaminase (EC 2.6.1.9). Genes: hisC (Thein_2149, F8ADN9)
  L-histidinol phosphate + 2-oxoglutarate = 3-(imidazol-4-yl)-2-oxopropyl phosphate + L-glutamate [RHEA:23744]
Step 9 of 9: histidinol dehydrogenase (EC 1.1.1.23). Genes: hisD (Thein_1983, F8A9S0)
  L-histidinol + 2 NAD(+) + H2O = L-histidine + 2 NADH + 3 H(+) [RHEA:20641]
